Lipoprotein biosynthesis (signal peptide cleavage) in Asanoa ferruginea

Class: Protein modification. Proteins placed by automatic annotation (unreviewed entries).

Other members. Genes: lspA (DFJ67_8179, A0A3D9ZY12)
